Organism: Glycine soja
Source: PlantRegMap
Method: promoter scan with the factor's binding motif, no further support

Genes with the motif in their promoter (322):
glysoja_012072, glysoja_036620, glysoja_037052, glysoja_013147, glysoja_047887, glysoja_021692, glysoja_034334, glysoja_048043, glysoja_018395, glysoja_004570, glysoja_030233, glysoja_047413, glysoja_022027, glysoja_015589, glysoja_015633, glysoja_029363, glysoja_014986, glysoja_023098, glysoja_049477, glysoja_005457, glysoja_034647, glysoja_048729, glysoja_025276, glysoja_009923, glysoja_013587,
glysoja_046826, glysoja_006986, glysoja_040385, glysoja_039530, glysoja_007850, glysoja_015409, glysoja_030322, glysoja_011372, glysoja_025240, glysoja_007646, glysoja_028196, glysoja_048294, glysoja_014231, glysoja_032744, glysoja_002330, glysoja_026465, glysoja_034540, glysoja_002989, glysoja_048527, glysoja_019578, glysoja_015190, glysoja_038497, glysoja_026183, glysoja_010607, glysoja_032550,
glysoja_013391, glysoja_029948, glysoja_044493, glysoja_038274, glysoja_004347, glysoja_026907, glysoja_018844, glysoja_014039, glysoja_020527, glysoja_023989, glysoja_012046, glysoja_046678, glysoja_016295, glysoja_036580, glysoja_040920, glysoja_006186, glysoja_033798, glysoja_004703, glysoja_029674, glysoja_037948, glysoja_021470, glysoja_048338, glysoja_028488, glysoja_027689, glysoja_004148,
glysoja_035914, glysoja_045686, glysoja_026759, glysoja_009202, glysoja_027515, glysoja_004627, glysoja_005863, glysoja_003001, glysoja_043227, glysoja_012348, glysoja_035411, glysoja_018681, glysoja_040727, glysoja_035199, glysoja_049748, glysoja_025674, glysoja_048349, glysoja_001388, glysoja_037723, glysoja_024803, glysoja_001085, glysoja_031254, glysoja_008909, glysoja_002878, glysoja_000994,
glysoja_048898, glysoja_027353, glysoja_014114, glysoja_003439, glysoja_027061, glysoja_018122, glysoja_048688, glysoja_022442, glysoja_009153, glysoja_027970, glysoja_039630, glysoja_020343, glysoja_000743, glysoja_031039, glysoja_014761, glysoja_011370, glysoja_003171, glysoja_042962, glysoja_034609, glysoja_040529, glysoja_026341, glysoja_036609, glysoja_028579, glysoja_044949, glysoja_015305,
glysoja_016327, glysoja_038811, glysoja_007418, glysoja_020604, glysoja_024675, glysoja_046841, glysoja_001718, glysoja_002185, glysoja_045613, glysoja_013152, glysoja_013817, glysoja_015731, glysoja_015669, glysoja_035786, glysoja_004515, glysoja_009372, glysoja_013512, glysoja_007169, glysoja_019713, glysoja_030159, glysoja_002259, glysoja_050124, glysoja_003424, glysoja_044542, glysoja_042735,
glysoja_002248, glysoja_042889, glysoja_042242, glysoja_015412, glysoja_041160, glysoja_000074, glysoja_042005, glysoja_019129, glysoja_008834, glysoja_048659, glysoja_009486, glysoja_035259, glysoja_046763, glysoja_012864, glysoja_010432, glysoja_041060, glysoja_024852, glysoja_019140, glysoja_019193, glysoja_027143, glysoja_021378, glysoja_020225, glysoja_002527, glysoja_032244, glysoja_011606,
glysoja_017767, glysoja_003679, glysoja_041591, glysoja_027302, glysoja_027323, glysoja_046185, glysoja_002053, glysoja_026884, glysoja_009103, glysoja_006917, glysoja_015890, glysoja_025463, glysoja_019160, glysoja_008793, glysoja_050100, glysoja_004759, glysoja_010455, glysoja_003508, glysoja_031376, glysoja_032379, glysoja_044451, glysoja_044455, glysoja_001416, glysoja_037001, glysoja_001817,
glysoja_049034, glysoja_037266, glysoja_044749, glysoja_042276, glysoja_037733, glysoja_022411, glysoja_018723, glysoja_001316, glysoja_043899, glysoja_041314, glysoja_035233, glysoja_038360, glysoja_014223, glysoja_044605, glysoja_034961, glysoja_034985, glysoja_048034, glysoja_032263, glysoja_021509, glysoja_034430, glysoja_011583, glysoja_027520, glysoja_017322, glysoja_011380, glysoja_009431,
glysoja_048097, glysoja_034033, glysoja_043863, glysoja_024066, glysoja_008288, glysoja_021454, glysoja_026789, glysoja_032786, glysoja_040574, glysoja_014525, glysoja_012575, glysoja_043729, glysoja_000501, glysoja_046600, glysoja_000597, glysoja_015044, glysoja_004220, glysoja_011929, glysoja_026419, glysoja_023280, glysoja_048826, glysoja_036527, glysoja_015698, glysoja_044450, glysoja_005826,
glysoja_043679, glysoja_021471, glysoja_008248, glysoja_026798, glysoja_017885, glysoja_027134, glysoja_010083, glysoja_020194, glysoja_016290, glysoja_035198, glysoja_032058, glysoja_014117, glysoja_010990, glysoja_049602, glysoja_040269, glysoja_020918, glysoja_039084, glysoja_035584, glysoja_041172, glysoja_016500, glysoja_023687, glysoja_028923, glysoja_049149, glysoja_040283, glysoja_001479,
glysoja_027775, glysoja_039661, glysoja_013841, glysoja_013943, glysoja_023710, glysoja_031049, glysoja_029261, glysoja_000391, glysoja_038474, glysoja_016649, glysoja_022130, glysoja_001762, glysoja_037641, glysoja_023179, glysoja_036930, glysoja_002521, glysoja_012899, glysoja_011761, glysoja_010680, glysoja_032331, glysoja_004271, glysoja_045660, glysoja_026772, glysoja_007776, glysoja_019283,
glysoja_000026, glysoja_025613, glysoja_047489, glysoja_004196, glysoja_044942, glysoja_046060, glysoja_017638, glysoja_028221, glysoja_043341, glysoja_043692, glysoja_004274, glysoja_009590, glysoja_042922, glysoja_030454, glysoja_043900, glysoja_004054, glysoja_018334, glysoja_037745, glysoja_024885, glysoja_010512, glysoja_003533, glysoja_025311

Regulon: glysoja_043142 targets
